A KEGG organism pathway
Organism: Austrofundulus limnaeus (annual killifish) (Eukaryotes > Animals > Fishes > other Teleostei)
Derived from the reference map by orthology, which does not show that the pathway is active here.

Reaction sequence 1
Step 1: UDP-N-acetyl-alpha-D-glucosamine => N-Acetyl-D-mannosamine. UDP-N-acetyl-alpha-D-glucosamine + H2O <=> N-Acetyl-D-mannosamine + UDP (R00414, EC 3.2.1.183). Catalysed by bifunctional UDP-N-acetylglucosamine 2-epimerase / N-acetylmannosamine kinase: gne (106528332).
Step 2: N-Acetyl-D-mannosamine => N-Acetyl-D-mannosamine 6-phosphate. ATP + N-Acetyl-D-mannosamine <=> ADP + N-Acetyl-D-mannosamine 6-phosphate (R02705, EC 2.7.1.60). Catalysed by bifunctional UDP-N-acetylglucosamine 2-epimerase / N-acetylmannosamine kinase: gne.
Step 3: N-Acetyl-D-mannosamine 6-phosphate <=> N-Acetylneuraminate 9-phosphate. N-Acetylneuraminate 9-phosphate + Orthophosphate <=> N-Acetyl-D-mannosamine 6-phosphate + Phosphoenolpyruvate + H2O (R04435, EC 2.5.1.56, 2.5.1.57). Catalysed by sialic acid synthase: nansa (106528334).
Step 4: N-Acetylneuraminate 9-phosphate => N-Acetylneuraminate. N-Acetylneuraminate 9-phosphate + H2O <=> N-Acetylneuraminate + Orthophosphate (R01805, EC 3.1.3.29). Catalysed by N-acylneuraminate-9-phosphatase: nanp (106525584).
Step 5: N-Acetylneuraminate <=> CMP-N-acetylneuraminate. CTP + N-Acetylneuraminate <=> Diphosphate + CMP-N-acetylneuraminate (R01117, EC 2.7.7.43). Catalysed by N-acylneuraminate/3-deoxy-D-glycero-D-galacto-nononate cytidylyltransferase: 106519069, 106519070.
Step 6: CMP-N-acetylneuraminate => CMP-N-glycoloylneuraminate. CMP-N-acetylneuraminate + 2 Ferrocytochrome b5 + Oxygen + 2 H+ <=> CMP-N-glycoloylneuraminate + 2 Ferricytochrome b5 + H2O (R01115, EC 1.14.18.2). Catalysed by CMP-N-acetylneuraminate monooxygenase: cmah (106522556).

Reaction sequence 2
Step 1: GDP-mannose => GDP-4-dehydro-6-deoxy-D-mannose. GDP-mannose <=> GDP-4-dehydro-6-deoxy-D-mannose + H2O (R00888, EC 4.2.1.47). Catalysed by GDPmannose 4,6-dehydratase: gmds (106524198), 106536316.
Step 2: GDP-4-dehydro-6-deoxy-D-mannose => GDP-L-fucose. GDP-L-fucose + NADP+ <=> GDP-4-dehydro-6-deoxy-D-mannose + NADPH + H+ (R05692, EC 1.1.1.271). Catalysed by GDP-L-fucose synthase: tsta3 (106524199).

Further reactions
  UDP-glucose => UDP-glucuronate. UDP-glucose + H2O + 2 NAD+ <=> UDP-glucuronate + 2 NADH + 2 H+ (R00286, EC 1.1.1.22). Catalysed by UDPglucose 6-dehydrogenase: ugdh (106535450).
  dTDP-glucose => dTDP-4-oxo-6-deoxy-D-glucose. dTDP-glucose <=> dTDP-4-oxo-6-deoxy-D-glucose + H2O (R06513, EC 4.2.1.46). Catalysed by dTDP-glucose 4,6-dehydratase: tgds (106529292).
  D-Mannose 6-phosphate => 3-Deoxy-D-glycero-D-galacto-non-2-ulopyranosonate 9-phosphate. Phosphoenolpyruvate + D-Mannose 6-phosphate + H2O <=> 3-Deoxy-D-glycero-D-galacto-non-2-ulopyranosonate 9-phosphate + Orthophosphate (R11439, EC 2.5.1.132). Catalysed by sialic acid synthase: nansa.
  3-Deoxy-D-glycero-D-galacto-non-2-ulopyranosonate => CMP-3-deoxy-D-glycero-D-galacto-non-2-ulopyranosonate. CTP + 3-Deoxy-D-glycero-D-galacto-non-2-ulopyranosonate <=> Diphosphate + CMP-3-deoxy-D-glycero-D-galacto-non-2-ulopyranosonate (R11441, EC 2.7.7.92). Catalysed by N-acylneuraminate/3-deoxy-D-glycero-D-galacto-nononate cytidylyltransferase: 106519069, 106519070.
  D-Mannose 1-phosphate <=> GDP-mannose. GTP + D-Mannose 1-phosphate <=> Diphosphate + GDP-mannose (R00885, EC 2.7.7.13). Catalysed by mannose-1-phosphate guanylyltransferase: gmppb (106525051), gmppaa (106525763).
  Ferrocytochrome b5 + N-Acetylneuraminate => Ferricytochrome b5 + N-Glycoloyl-neuraminate. N-Acetylneuraminate + 2 Ferrocytochrome b5 + Oxygen + 2 H+ <=> N-Glycoloyl-neuraminate + 2 Ferricytochrome b5 + H2O (R01803, EC 1.14.18.2). Catalysed by CMP-N-acetylneuraminate monooxygenase: cmah.
  N-Glycoloyl-neuraminate <=> CMP-N-glycoloylneuraminate. CTP + N-Glycoloyl-neuraminate <=> Diphosphate + CMP-N-glycoloylneuraminate (R04215, EC 2.7.7.43). Catalysed by N-acylneuraminate/3-deoxy-D-glycero-D-galacto-nononate cytidylyltransferase: 106519069, 106519070.
  Ferricytochrome b5 => Ferrocytochrome b5. NADH + 2 Ferricytochrome b5 <=> NAD+ + 2 Ferrocytochrome b5 + H+ (R00100, EC 1.6.2.2). Catalysed by cytochrome-b5 reductase: 106518245, cyb5r4 (106528468), cyb5r2 (106536187).
  N-Acetylneuraminate => N-Acetyl-D-mannosamine. N-Acetylneuraminate <=> N-Acetyl-D-mannosamine + Pyruvate (R01811, EC 4.1.3.3). Catalysed by N-acetylneuraminate lyase: npl (106515050).
  D-Glucose 1-phosphate <=> UDP-glucose. UTP + D-Glucose 1-phosphate <=> Diphosphate + UDP-glucose (R00289, EC 2.7.7.9). Catalysed by UTP--glucose-1-phosphate uridylyltransferase: ugp2b (106526770), 106535767.
  N-Acetyl-alpha-D-glucosamine 1-phosphate => UDP-N-acetyl-alpha-D-glucosamine. UTP + N-Acetyl-alpha-D-glucosamine 1-phosphate <=> Diphosphate + UDP-N-acetyl-alpha-D-glucosamine (R00416, EC 2.7.7.23). Catalysed by UDP-N-acetylglucosamine/UDP-N-acetylgalactosamine diphosphorylase: 106511189, 106535108, uap1 (106535236).

The pathway described above: O-Antigen nucleotide sugar biosynthesis - Austrofundulus limnaeus (annual killifish)
KEGG pathway alim00541
Class: Metabolism > Glycan biosynthesis and metabolism

Modules complete in this genome
  CMP-Neu5Ac/Neu5Gc biosynthesis, animals, UDP-GlcNAc => CMP-Neu5Ac => CMP-Neu5Gc (M00955)
  GDP-L-Fuc biosynthesis, GDP-Man => GDP-L-Fuc (M01016)
